A KEGG organism pathway
Organism: Halorubrum sp. PV6 (Prokaryotes > Archaea > Methanobacteriota > Halorubrum)
Derived from the reference map by orthology, which does not show that the pathway is active here.

Reaction sequence 1
Step 1: 5-Phospho-alpha-D-ribose 1-diphosphate + L-Glutamine => 5-Phosphoribosylamine. 5-Phosphoribosylamine + Diphosphate + L-Glutamate <=> L-Glutamine + 5-Phospho-alpha-D-ribose 1-diphosphate + H2O (R01072, EC 2.4.2.14). Catalysed by amidophosphoribosyltransferase: purF (DOS48_07105).
Step 2: 5-Phosphoribosylamine => 5'-Phosphoribosylglycinamide. ATP + 5-Phosphoribosylamine + Glycine <=> ADP + Orthophosphate + 5'-Phosphoribosylglycinamide (R04144, EC 6.3.4.13). Catalysed by phosphoribosylamine---glycine ligase: DOS48_08110, purD (DOS48_06215).
Step 3: 5'-Phosphoribosylglycinamide => 5'-Phosphoribosyl-N-formylglycinamide. 10-Formyltetrahydrofolate + 5'-Phosphoribosylglycinamide <=> Tetrahydrofolate + 5'-Phosphoribosyl-N-formylglycinamide (R04325, EC 2.1.2.2). Catalysed by phosphoribosylglycinamide/phosphoribosylaminoimidazolecarboxamide formyltransferase: purN (DOS48_03555).
Step 4: 5'-Phosphoribosyl-N-formylglycinamide => 2-(Formamido)-N1-(5'-phosphoribosyl)acetamidine. ATP + 5'-Phosphoribosyl-N-formylglycinamide + L-Glutamine + H2O <=> ADP + Orthophosphate + 2-(Formamido)-N1-(5'-phosphoribosyl)acetamidine + L-Glutamate (R04463, EC 6.3.5.3). Catalysed by phosphoribosylformylglycinamidine synthase subunit PurS: DOS48_06045; phosphoribosylformylglycinamidine synthase subunit PurQ / glutaminase: DOS48_06040; phosphoribosylformylglycinamidine synthase subunit PurL: purL (DOS48_02335).
Step 5: 2-(Formamido)-N1-(5'-phosphoribosyl)acetamidine => Aminoimidazole ribotide. ATP + 2-(Formamido)-N1-(5'-phosphoribosyl)acetamidine <=> ADP + Orthophosphate + Aminoimidazole ribotide (R04208, EC 6.3.3.1). Catalysed by phosphoribosylformylglycinamidine cyclo-ligase: DOS48_03835.
Step 6: Aminoimidazole ribotide => 5-Carboxyamino-1-(5-phospho-D-ribosyl)imidazole. ATP + Aminoimidazole ribotide + HCO3- <=> ADP + Orthophosphate + 5-Carboxyamino-1-(5-phospho-D-ribosyl)imidazole (R07404, EC 6.3.4.18). Catalysed by 5-(carboxyamino)imidazole ribonucleotide synthase: DOS48_03325.
Step 7: 5-Carboxyamino-1-(5-phospho-D-ribosyl)imidazole <=> 1-(5-Phospho-D-ribosyl)-5-amino-4-imidazolecarboxylate (R07405, EC 5.4.99.18). Catalysed by 5-(carboxyamino)imidazole ribonucleotide mutase: purE (DOS48_03330).
Step 8: 1-(5-Phospho-D-ribosyl)-5-amino-4-imidazolecarboxylate <=> 1-(5'-Phosphoribosyl)-5-amino-4-(N-succinocarboxamide)-imidazole. ATP + 1-(5-Phospho-D-ribosyl)-5-amino-4-imidazolecarboxylate + L-Aspartate <=> ADP + Orthophosphate + 1-(5'-Phosphoribosyl)-5-amino-4-(N-succinocarboxamide)-imidazole (R04591, EC 6.3.2.6). Catalysed by phosphoribosylaminoimidazole-succinocarboxamide synthase: DOS48_08515.
Step 9: 1-(5'-Phosphoribosyl)-5-amino-4-(N-succinocarboxamide)-imidazole <=> 1-(5'-Phosphoribosyl)-5-amino-4-imidazolecarboxamide. 1-(5'-Phosphoribosyl)-5-amino-4-(N-succinocarboxamide)-imidazole <=> Fumarate + 1-(5'-Phosphoribosyl)-5-amino-4-imidazolecarboxamide (R04559, EC 4.3.2.2). Catalysed by adenylosuccinate lyase: DOS48_03560.
Step 10: 1-(5'-Phosphoribosyl)-5-amino-4-imidazolecarboxamide => 1-(5'-Phosphoribosyl)-5-formamido-4-imidazolecarboxamide. 10-Formyltetrahydrofolate + 1-(5'-Phosphoribosyl)-5-amino-4-imidazolecarboxamide <=> Tetrahydrofolate + 1-(5'-Phosphoribosyl)-5-formamido-4-imidazolecarboxamide (R04560, EC 2.1.2.3). Catalysed by phosphoribosylglycinamide/phosphoribosylaminoimidazolecarboxamide formyltransferase: purN.
Step 11: 1-(5'-Phosphoribosyl)-5-formamido-4-imidazolecarboxamide <=> IMP. IMP + H2O <=> 1-(5'-Phosphoribosyl)-5-formamido-4-imidazolecarboxamide (R01127, EC 3.5.4.10). Catalysed by IMP cyclohydrolase: DOS48_13505.

Reaction sequence 2
Step 1: IMP => N6-(1,2-Dicarboxyethyl)-AMP. GTP + IMP + L-Aspartate <=> GDP + Orthophosphate + N6-(1,2-Dicarboxyethyl)-AMP (R01135, EC 6.3.4.4). Catalysed by adenylosuccinate synthase: DOS48_06355.
Step 2: N6-(1,2-Dicarboxyethyl)-AMP => AMP. N6-(1,2-Dicarboxyethyl)-AMP <=> Fumarate + AMP (R01083, EC 4.3.2.2). Catalysed by adenylosuccinate lyase: DOS48_03560.
Step 3: AMP <=> ADP. ATP + AMP <=> 2 ADP (R00127, EC 2.7.4.3). Catalysed by adenylate kinase: DOS48_09220, DOS48_14460; adenylate kinase: DOS48_06400.
Step 4: ADP <=> ATP. ATP + NDP <=> ADP + Nucleoside triphosphate (R00331, EC 2.7.4.6). Catalysed by nucleoside-diphosphate kinase: DOS48_08875.

Reaction sequence 3
Step 1: ADP => dADP. dADP + Thioredoxin disulfide + H2O <=> Thioredoxin + ADP (R02017, EC 1.17.4.1). Catalysed by ribonucleoside-diphosphate reductase alpha chain: DOS48_12030, DOS48_10050; ribonucleoside-diphosphate reductase beta chain: DOS48_10055.
Step 2: dADP <=> dATP. ATP + dADP <=> ADP + dATP (R01137, EC 2.7.4.6). Catalysed by nucleoside-diphosphate kinase: DOS48_08875.
Step 3: New starting compound: GDP => dGDP. dGDP + Thioredoxin disulfide + H2O <=> GDP + Thioredoxin (R02019, EC 1.17.4.1). Catalysed by ribonucleoside-diphosphate reductase alpha chain: DOS48_12030, DOS48_10050; ribonucleoside-diphosphate reductase beta chain: DOS48_10055.
Step 4: dGDP <=> dGTP. ATP + dGDP <=> ADP + dGTP (R01857, EC 2.7.4.6). Catalysed by nucleoside-diphosphate kinase: DOS48_08875.
Step 5: New starting compound: CDP => dCDP. dCDP + Thioredoxin disulfide + H2O <=> Thioredoxin + CDP (R02024, EC 1.17.4.1). Catalysed by ribonucleoside-diphosphate reductase alpha chain: DOS48_12030, DOS48_10050; ribonucleoside-diphosphate reductase beta chain: DOS48_10055.
Step 6: dCDP => dCTP. ATP + dCDP <=> ADP + dCTP (R02326, EC 2.7.4.6). Catalysed by nucleoside-diphosphate kinase: DOS48_08875.
Step 7: New starting compound: UDP => dUDP. dUDP + Thioredoxin disulfide + H2O <=> Thioredoxin + UDP (R02018, EC 1.17.4.1). Catalysed by ribonucleoside-diphosphate reductase alpha chain: DOS48_12030, DOS48_10050; ribonucleoside-diphosphate reductase beta chain: DOS48_10055.
Step 8: dUDP => dUTP. ATP + dUDP <=> ADP + dUTP (R02331, EC 2.7.4.6). Catalysed by nucleoside-diphosphate kinase: DOS48_08875.

Reaction sequence 4 (genes listed for only part of it)
Step 1: IMP => Xanthosine 5'-phosphate. IMP + NAD+ + H2O <=> Xanthosine 5'-phosphate + NADH + H+ (R01130, EC 1.1.1.205). Catalysed by IMP dehydrogenase: DOS48_04445.
Step 2: Xanthosine 5'-phosphate => GMP. ATP + Xanthosine 5'-phosphate + Ammonia <=> AMP + Diphosphate + GMP (R01230, EC 6.3.5.2). Catalysed by GMP synthase (glutamine-hydrolysing): DOS48_03420, DOS48_13015, DOS48_02710. Alternatively: ATP + Xanthosine 5'-phosphate + L-Glutamine + H2O <=> AMP + Diphosphate + GMP + L-Glutamate (R01231, EC 6.3.5.2). Catalysed by GMP synthase (glutamine-hydrolysing): DOS48_03420, DOS48_13015, DOS48_02710.
Step 3: GMP <=> GDP. Reaction R00332. No gene is listed for this step.
Step 4: GDP <=> GTP. ATP + GDP <=> ADP + GTP (R00330, EC 2.7.4.6). Catalysed by nucleoside-diphosphate kinase: DOS48_08875.

Further reactions
* IMP => Inosine. IMP + H2O <=> Inosine + Orthophosphate (R01126, EC 3.1.3.5). Catalysed by 5'/3'-nucleotidase: surE (DOS48_11735), surE (DOS48_06200).
* AMP => Adenosine. AMP + H2O <=> Adenosine + Orthophosphate (R00183, EC 3.1.3.5). Catalysed by 5'/3'-nucleotidase: surE.
* GMP => Guanosine. GMP + H2O <=> Guanosine + Orthophosphate (R01227, EC 3.1.3.5). Catalysed by 5'/3'-nucleotidase: surE.
* Guanosine <=> Guanine. Guanosine + Orthophosphate <=> Guanine + alpha-D-Ribose 1-phosphate (R02147, EC 2.4.2.15). Catalysed by guanosine phosphorylase: DOS48_11705.
* D-Ribose 5-phosphate => 5-Phospho-alpha-D-ribose 1-diphosphate. ATP + D-Ribose 5-phosphate <=> AMP + 5-Phospho-alpha-D-ribose 1-diphosphate (R01049, EC 2.7.6.1). Catalysed by ribose-phosphate pyrophosphokinase: DOS48_10955.
* 1-(5'-Phosphoribosyl)-5-amino-4-imidazolecarboxamide <=> 5-Amino-4-imidazolecarboxyamide. 1-(5'-Phosphoribosyl)-5-amino-4-imidazolecarboxamide + Diphosphate <=> 5-Amino-4-imidazolecarboxyamide + 5-Phospho-alpha-D-ribose 1-diphosphate (R04378, EC 2.4.2.7). Catalysed by adenine phosphoribosyltransferase: DOS48_04850, DOS48_01240.
* dAMP <=> dADP. ATP + dAMP <=> ADP + dADP (R01547, EC 2.7.4.3). Catalysed by adenylate kinase: DOS48_09220, DOS48_14460; adenylate kinase: DOS48_06400.
* dAMP <=> Deoxyadenosine. dAMP + H2O <=> Deoxyadenosine + Orthophosphate (R02088, EC 3.1.3.5). Catalysed by 5'/3'-nucleotidase: surE.
* AMP <=> Adenine. AMP + Diphosphate <=> Adenine + 5-Phospho-alpha-D-ribose 1-diphosphate (R00190, EC 2.4.2.7). Catalysed by adenine phosphoribosyltransferase: DOS48_04850, DOS48_01240.
* Xanthosine 5'-phosphate => Xanthosine. Xanthosine 5'-phosphate + H2O <=> Xanthosine + Orthophosphate (R02719, EC 3.1.3.5). Catalysed by 5'/3'-nucleotidase: surE.
* ADP => P1,P4-Bis(5'-adenosyl)tetraphosphate. ADP + ATP <=> Orthophosphate + P1,P4-Bis(5'-adenosyl)tetraphosphate (R00126, EC 2.7.7.53). Catalysed by ATP adenylyltransferase: DOS48_09720.
* ATP => 3',5'-Cyclic AMP. ATP <=> 3',5'-Cyclic AMP + Diphosphate (R00089, EC 4.6.1.1). Catalysed by adenylate cyclase, class 2: cyaB (DOS48_04205).
* dGTP => dGMP. dGTP + H2O <=> dGMP + Diphosphate (R01855, EC 3.6.1.-). Catalysed by XTP/dITP diphosphohydrolase: DOS48_10970.
* dGMP <=> Deoxyguanosine. dGMP + H2O <=> Deoxyguanosine + Orthophosphate (R01968, EC 3.1.3.5). Catalysed by 5'/3'-nucleotidase: surE.
* N6-Succino-2-amino-2'-deoxyadenylate => dZMP. N6-Succino-2-amino-2'-deoxyadenylate <=> dZMP + Fumarate (R12851, EC 4.3.2.2). Catalysed by adenylosuccinate lyase: DOS48_03560.
* dZDP => dZTP. dZDP + ATP <=> dZTP + ADP (R12853, EC 2.7.4.6). Catalysed by nucleoside-diphosphate kinase: DOS48_08875.
* GTP => 3',5'-Cyclic GMP. GTP <=> 3',5'-Cyclic GMP + Diphosphate (R00434, EC 4.6.1.1). Catalysed by adenylate cyclase, class 2: cyaB.
* ITP => IDP. ITP + H2O <=> IDP + Orthophosphate (R00719, EC 3.6.1.73). Catalysed by inosine/xanthosine triphosphatase: DOS48_02875.
* IDP <=> ITP. ATP + IDP <=> ADP + ITP (R00722, EC 2.7.4.6). Catalysed by nucleoside-diphosphate kinase: DOS48_08875.
* ITP => IMP. ITP + H2O <=> IMP + Diphosphate (R00720, EC 3.6.1.66). Catalysed by XTP/dITP diphosphohydrolase: DOS48_10970.
* ADP-ribose => D-Ribose 5-phosphate. ADP-ribose + H2O <=> AMP + D-Ribose 5-phosphate (R01054, EC 3.6.1.13, 3.6.1.-). Catalysed by ADP-ribose diphosphatase: DOS48_12470, DOS48_00480.
* alpha-D-Ribose 1-phosphate <=> D-Ribose 5-phosphate (R01057, EC 5.4.2.2, 5.4.2.7). Catalysed by phosphomannomutase / phosphoglucomutase: glmM (DOS48_11345); phosphopentomutase: DOS48_07515.
* XTP => Xanthosine 5'-phosphate. XTP + H2O <=> Xanthosine 5'-phosphate + Diphosphate (R02720, EC 3.6.1.66). Catalysed by XTP/dITP diphosphohydrolase: DOS48_10970.
* dIDP <=> dITP. ATP + dIDP <=> ADP + dITP (R03530, EC 2.7.4.6). Catalysed by nucleoside-diphosphate kinase: DOS48_08875.
* dITP => 2'-Deoxyinosine 5'-phosphate. dITP + H2O <=> 2'-Deoxyinosine 5'-phosphate + Diphosphate (R03531, EC 3.6.1.66). Catalysed by XTP/dITP diphosphohydrolase: DOS48_10970.
* 3'-AMP => Adenosine. 3'-AMP + H2O <=> Adenosine + Orthophosphate (R01562, EC 3.1.3.6). Catalysed by 5'/3'-nucleotidase: surE.
* Guanosine 3'-phosphate => Guanosine. Guanosine 3'-phosphate + H2O <=> Guanosine + Orthophosphate (R02148, EC 3.1.3.6). Catalysed by 5'/3'-nucleotidase: surE.
* Adenylyl sulfate => P1,P4-Bis(5'-adenosyl)tetraphosphate. Adenylyl sulfate + ATP <=> Sulfate + P1,P4-Bis(5'-adenosyl)tetraphosphate (R01618, EC 2.7.7.53). Catalysed by ATP adenylyltransferase: DOS48_09720.

Compounds on the reference map, across all species
ATP; ADP; CO2; Ammonia; AMP; GDP; Glycine; DNA; GTP; RNA; Glyoxylate; 3'-Phosphoadenylyl sulfate; Adenosine 3',5'-bisphosphate; Sulfate; L-Glutamine; ITP; Urea; IDP; D-Ribose 5-phosphate; 5-Phospho-alpha-D-ribose 1-diphosphate; IMP; dATP; GMP; Adenine; Carbamoyl phosphate; dADP; Oxalate; Adenosine; Adenylyl sulfate; Guanine; Hypoxanthine; dGTP; HCO3-; Inosine; ADP-ribose; Deoxyguanosine; dAMP; dGDP; dGMP; Urate; Xanthine; Guanosine; Allantoate; Deoxyadenosine; 3',5'-Cyclic AMP; (S)-Ureidoglycolate; alpha-D-Ribose 1-phosphate; Xanthosine 5'-phosphate; XTP; Oxalureate; 3',5'-Cyclic GMP; Guanosine 3',5'-bis(diphosphate); P1,P4-Bis(5'-adenosyl)tetraphosphate; P1,P4-Bis(5'-guanosyl) tetraphosphate; dIDP; dITP; 3'-AMP; Oxamate; Xanthosine; (S)-Ureidoglycine; (R)(-)-Allantoin; (S)-Allantoin; 2',3'-Cyclic AMP; N-Formiminoglycine; 5-Phosphoribosylamine; Aminoimidazole ribotide; Adenosine tetraphosphate; Inosine 5'-tetraphosphate; N6-(1,2-Dicarboxyethyl)-AMP; 5'-Phosphoribosylglycinamide; 5-Amino-4-imidazolecarboxyamide; 5'-Phosphoribosyl-N-formylglycinamide; P1,P4-Bis(5'-xanthosyl) tetraphosphate; Guanosine 3'-diphosphate 5'-triphosphate; 2-(Formamido)-N1-(5'-phosphoribosyl)acetamidine; 1-(5'-Phosphoribosyl)-5-amino-4-imidazolecarboxamide; 1-(5'-Phosphoribosyl)-5-formamido-4-imidazolecarboxamide; 1-(5-Phospho-D-ribosyl)-5-amino-4-imidazolecarboxylate; 1-(5'-Phosphoribosyl)-5-amino-4-(N-succinocarboxamide)-imidazole; 5-Aminoimidazole; Deoxyinosine; Urate-3-ribonucleoside; 5-Ureido-4-imidazole carboxylate; 5-Amino-4-imidazole carboxylate; Acetyl adenylate; Guanosine 3'-phosphate; 2',3'-Cyclic GMP; Imidazolone; 2'-Deoxyinosine 5'-phosphate; P1,P3-Bis(5'-adenosyl) triphosphate; 5'-Benzoylphosphoadenosine; 5'-Butyrylphosphoinosine; 5-Hydroxyisourate; 5-Hydroxy-2-oxo-4-ureido-2,5-dihydro-1H-imidazole-5-carboxylate; 5-Carboxyamino-1-(5-phospho-D-ribosyl)imidazole; N6-Succino-2-amino-2'-deoxyadenylate; dZMP; dZDP; dZTP; 8-Hydroxyadenine; 2,8-Dihydroxyadenine

This pathway is Purine metabolism - Halorubrum sp. PV6.
KEGG pathway halp00230
Class: Metabolism > Nucleotide metabolism

Modules complete in this genome
* De novo purine biosynthesis, PRPP + glutamine => IMP (M00048)
* Adenine ribonucleotide biosynthesis, IMP => ADP,ATP (M00049)
* Deoxyribonucleotide biosynthesis, ADP/GDP/CDP/UDP => dATP/dGTP/dCTP/dUTP (M00053)
* PRPP biosynthesis, ribose-5P => PRPP (M00005)
* Pentose bisphosphate pathway (nucleoside degradation), archaea, nucleoside/NMP => 3-PGA/glycerone phosphate (M00968)

Related pathways
* Pentose phosphate pathway; Arginine biosynthesis; Alanine, aspartate and glutamate metabolism; Glycine, serine and threonine metabolism; Histidine metabolism; Glyoxylate and dicarboxylate metabolism; Thiamine metabolism; Riboflavin metabolism; Folate biosynthesis
